Alginate biosynthesis in Xenorhabdus ishibashii

Class: Glycan biosynthesis. Proteins placed by automatic annotation (unreviewed entries).

Other members. Genes: Xish_02078 (A0A2D0KHJ2)
